EMBL GEMs Halomonas daqiaonensis CGMCC 1 9150: genome-scale metabolic model of Halomonas daqiaonensis CGMCC 1 9150
Built automatically with CarveMe from the RefSeq genome (Machado et al. 2018, PMID 30192979).

The model has 1832 reactions, 1317 metabolites and 894 genes. Metabolites by compartment: cytosol 835, periplasm 271, extracellular space 211.
The model file names no subsystems; reactions are grouped by the subsystem or pathway that their identifiers have in BiGG, VMH, KEGG or MetaCyc, so a group may be only a fragment of its pathway.

Subsystems (reactions, genes):
- Exchange and demand reactions: 209, 0
- Glycerophospholipid metabolism: 175, 21
- Transport, Outer Membrane Porin: 154, 5
- Transport, Inner Membrane: 141, 71
- Cofactor and Prosthetic Group Biosynthesis: 131, 117
- Cell Envelope Biosynthesis: 113, 38
- Nucleotide Salvage Pathway: 88, 59
- Alternate Carbon Metabolism: 70, 71
- Membrane Lipid Metabolism: 56, 26
- Inorganic Ion Transport and Metabolism: 43, 31
- Transport: 41, 58
- Lipopolysaccharide Biosynthesis / Recycling: 35, 23
- Arginine and proline metabolism: 34, 35
- Oxidative Phosphorylation: 31, 60
- Transport, Outer Membrane: 30, 13
- Transport, extracellular: 29, 28
- Murein Recycling: 28, 19
- PHAs Metabolism: 24, 2
- Purine and Pyrimidine Biosynthesis: 23, 24
- Valine, leucine, and isoleucine metabolism: 20, 21
- Tyrosine, Tryptophan, and Phenylalanine Metabolism: 19, 21
- Lysine metabolism: 16, 8
- Reactions with no subsystem: 15, 8
- Methionine Metabolism: 14, 14
- Citric Acid Cycle: 13, 22
- Cysteine Metabolism: 13, 19
- Nitrogen metabolism: 13, 12
- Glycolysis / Gluconeogenesis: 13, 23
- Threonine and Lysine Metabolism: 12, 17
- Pentose phosphate pathway: 11, 9
- Murein Biosynthesis: 11, 8
- Glycine and Serine Metabolism: 10, 14
- Histidine metabolism: 10, 14
- Folate Metabolism: 10, 12
- Alanine and Aspartate Metabolism: 8, 9
- Anaplerotic Reactions: 8, 10
- 4 hydroxyphenylacetate catabolism: 7, 4
- Pyruvate metabolism: 7, 12
- Aromatic Compounds Degradation, B Ketoadipate pathway: 5, 2
- Amino Acid Metabolism: 5, 5
- Energy Metabolism: 5, 3
- Amino acids and related molecules: 5, 3
- Valine, leucine and isoleucine degradation: 5, 1
- Methylglyoxal Metabolism: 4, 8
- Glutamate metabolism: 4, 6
- Glyoxylate Metabolism: 4, 5
- NAD Metabolism: 4, 2
- Aromatic Acid Breakdown: 3, 3
- Tyrosine metabolism: 3, 1
- Lipids: 3, 1
- Fatty Acid Degradation: 3, 4
- Vitamins and Cofactor Biosynthesis: 3, 3
- TCA cycle: 3, 3
- Sulfur metabolism: 3, 1
- Butanoate metabolism: 3, 2
- Nucleotides: 3, 3
- Folate biosynthesis: 3, 3
- Fatty acid activation: 3, 2
- Carbohydrates and related molecules: 3, 2
- Glycine, serine, alanine, and threonine metabolism: 3, 2
- Glycolysis: 2, 2
- Propanoate metabolism: 2, 3
- Thiamine metabolism: 2, 2
- Glycerolipid metabolism: 2, 2
- Purine metabolism: 2, 2
- Glycine, serine and threonine metabolism: 2, 3
- Aromatic Compound degradation: 2, 0
- cyanophycin metabolism: 2, 2
- Riboflavin metabolism: 2, 4
- Phosphate and sulfur: 2, 1
- Central Metabolism: 2, 4
- Glyoxylate and dicarboxylate metabolism: 2, 4
- Biomass and maintenance functions: 2, 3
- Gluconeogenesis: 2, 2
- Phenylalanine metabolism: 2, 1
- Benzoate degradation: 1, 1
- Urea cycle and metabolism of amino groups: 1, 1
- IMP Biosynthesis: 1, 2
- beta-Alanine metabolism: 1, 0
- Alternate Carbon and Nitrogen source, Amines and Polyamines Metabolism: 1, 2
- Cellulose Metabolism: 1, 0
- Other Amino Acid Metabolism: 1, 3
- Putative Transporters: 1, 1
- Pyrimidine metabolism: 1, 1
- Wood Ljungadhl Pathway: 1, 1
- Membrane bioenergetics: 1, 1
- Photosynthesis: 1, 0
- Galactose metabolism: 1, 0
- Calvin cycle/Pentose phosphate pathway: 1, 1
- Glutathione metabolism: 1, 1
- Terpenoid backbone biosynthesis: 1, 1
- Channel-type facilitator: 1, 6
- Fructose and mannose metabolism: 1, 1
- Nucleotide Metabolism: 1, 1
- Polyprenyl Metabolism: 1, 1
- 1 2 Propanediol Catabolism: 1, 1
- Inositol Metabolism: 1, 1
- Nicotinate and nicotinamide metabolism: 1, 1
- Other: 1, 0
- Fatty Acid Metabolism: 1, 0
- Respiration: 1, 1
- Vitamin B6 metabolism: 1, 2
- Pyridoxine Metabolism: 1, 1
- Alternate Carbon source: 1, 0
- Oxidoreduction of electron transfer metabolites: 1, 1
- SUCC transport: 1, 1
- Cofactor and Prosthetic Group Metabolism: 1, 3
- Tryptophan metabolism: 1, 2
- Aminosugar metabolism: 1, 1
- UREA CYCLE: 1, 7
- Transport, ABC system: 1, 5
- Nucleotides and nucleic acids: 1, 2

Biomass reaction Biomass reaction: 0.000215957 10-Formyltetrahydrofolate + 0.497466 L-Alanine + 0.000215957 S-Adenosyl-L-methionine + 0.286451 L-Arginine + 0.233442 L-Asparagine + 0.233442 L-Aspartate + 52.4155 ATP + 0.00504062 Calcium + 0.00504062 Chloride + 0.000557809 Coenzyme A + 9.68419e-05 Co2+ + 0.129292 CTP + 0.000686609 Cu2+ + 0.0886878 L-Cysteine + 0.0253397 DATP + 0.0261638 DCTP + 0.0261638 DGTP + 0.0253397 DTTP + 0.000215957 Flavin adenine dinucleotide oxidized + 0.00650293 Fe2+ + 0.00756142 Fe3+ + 0.254849 L-Glutamine + 0.254849 L-Glutamate + 0.59329 Glycine + 0.208303 GTP + 47.0666 H2O + 0.0917461 L-Histidine + 0.281354 L-Isoleucine + 0.189029 Potassium + 0.436303 L-Leucine + 0.332324 L-Lysine + 0.148832 L-Methionine + 0.00840103 Magnesium + 0.000215957 5,10-Methylenetetrahydrofolate + 0.000669178 Mn2+ + 9.68419e-05 Menaquinol 8 + 0.00177318 Nicotinamide adenine dinucleotide + 0.000432883 Nicotinamide adenine dinucleotide phosphate + 0.179414 L-Phenylalanine + 0.214074 L-Proline + 0.000215957 Pyridoxal 5'-phosphate + 0.000215957 Riboflavin + 0.208977 L-Serine + 0.004201 Sulfate + 0.000215957 5,6,7,8-Tetrahydrofolate + 0.000215957 Thiamine diphosphate + 0.245675 L-Threonine + 0.0550478 L-Tryptophan + 0.133541 L-Tyrosine + 0.0968419 Undecaprenyl-diphospho-N-acetylmuramoyl-(N-acetylglucosamine)-L-ala-D-glu-meso-2,6-diaminopimeloyl-D-ala-D-ala + 0.139553 UTP + 0.409798 L-Valine + 0.000330231 Zinc => 52.2462 ADP + 52.2462 H+ + 52.242 Phosphate + 0.749462 Diphosphate